Organism: Allium sativum
Source: MapMan bin assignment (PLAZA 5.0)

Genes assigned to this bin (1):
- Asa6G01458

MapMan bin: Cellular respiration > oxidative phosphorylation > NADH dehydrogenase complex > non-core modules > component CAL
Identifier: 2.4.1.4.11
Parent bin: Cellular respiration > oxidative phosphorylation > NADH dehydrogenase complex > non-core modules
